Malonyl-CoA biosynthesis in Agrobacterium tomkonis CFBP 6623

Class: Lipid metabolism. Proteins placed by automatic annotation (unreviewed entries).

Sub-pathway: malonyl-CoA from acetyl-CoA
Step 1 of 1: biotin carboxylase (EC 6.3.4.14). Genes: accC (AGR3A_Cc260142, A0A1S7PK29), accC (AGR3A_Lc130251, A0A1S7RBW2)
  N(6)-biotinyl-L-lysyl-[protein] + hydrogencarbonate + ATP = N(6)-carboxybiotinyl-L-lysyl-[protein] + ADP + phosphate + H(+) [RHEA:13501]
Step 1 of 1: acetyl-CoA carboxytransferase (EC 2.1.3.15). Genes: accD (AGR3A_Cc10034, A0A1S7NJQ7), accA (AGR3A_Lc130016, A0A1S7R4I8)
  N(6)-carboxybiotinyl-L-lysyl-[protein] + acetyl-CoA = N(6)-biotinyl-L-lysyl-[protein] + malonyl-CoA [RHEA:54728]
